Amino sugar and nucleotide sugar metabolism - Blattabacterium cuenoti
KEGG pathway blp00520
Organism: Blattabacterium cuenoti (Prokaryotes > Bacteria > Bacteroidota > Blattabacterium)
Genes are placed on KEGG's reference pathway by orthology. The organism may not use every step.
Class: Metabolism > Glycan biosynthesis and metabolism

UDP-MurNAc biosynthesis, Fru-6P => UDP-MurNAc (module M00995, partly present)
1) D-Fructose 6-phosphate => D-Glucosamine 6-phosphate. L-Glutamine + D-Fructose 6-phosphate <=> L-Glutamate + D-Glucosamine 6-phosphate (R00768, EC 2.6.1.16). Catalysed by glutamine---fructose-6-phosphate transaminase (isomerizing): glmS (BPAA_355).
2) D-Glucosamine 6-phosphate <=> alpha-D-Glucosamine 1-phosphate. Reaction R02060. No gene is listed for this step.
3) alpha-D-Glucosamine 1-phosphate => N-Acetyl-alpha-D-glucosamine 1-phosphate. Reaction R05332. No gene is listed for this step.
4) N-Acetyl-alpha-D-glucosamine 1-phosphate => UDP-N-acetyl-alpha-D-glucosamine. Reaction R00416. No gene is listed for this step.
5) UDP-N-acetyl-alpha-D-glucosamine => UDP-N-acetyl-3-(1-carboxyvinyl)-D-glucosamine. Phosphoenolpyruvate + UDP-N-acetyl-alpha-D-glucosamine <=> UDP-N-acetyl-3-(1-carboxyvinyl)-D-glucosamine + Orthophosphate (R00660, EC 2.5.1.7). Catalysed by UDP-N-acetylglucosamine 1-carboxyvinyltransferase: murA (BPAA_499).
6) UDP-N-acetyl-3-(1-carboxyvinyl)-D-glucosamine => UDP-N-acetylmuramate. UDP-N-acetylmuramate + NAD+ <=> UDP-N-acetyl-3-(1-carboxyvinyl)-D-glucosamine + NADH + H+ (R03191, EC 1.3.1.98). Catalysed by UDP-N-acetylmuramate dehydrogenase: murB (BPAA_268). Alternatively: UDP-N-acetylmuramate + NADP+ <=> UDP-N-acetyl-3-(1-carboxyvinyl)-D-glucosamine + NADPH + H+ (R03192, EC 1.3.1.98). Catalysed by UDP-N-acetylmuramate dehydrogenase: murB.

Further reactions
  D-Mannose 6-phosphate <=> D-Mannose 1-phosphate (R01818, EC 5.4.2.8). Catalysed by phosphomannomutase: manB (BPAA_477).
  D-Glucose 1-phosphate => dTDP-glucose. dTTP + D-Glucose 1-phosphate <=> Diphosphate + dTDP-glucose (R02328, EC 2.7.7.24). Catalysed by glucose-1-phosphate thymidylyltransferase: galU (BPAA_035).
